Fluorobenzoate degradation - Pseudomonas viridinivis
KEGG pathway pvii00364
Organism: Pseudomonas viridinivis (Prokaryotes > Bacteria > other Gammaproteobacteria > Pseudomonas)
Derived from the reference map by orthology, which does not show that the pathway is active here.
Only part of this genome's gene assignments is listed here.
Class: Metabolism > Xenobiotics biodegradation and metabolism

Reactions
- 2-Fluorobenzoate => 2-Fluorocyclohexadiene-cis,cis-1,2-diol-1-carboxylate. 2-Fluorobenzoate + NADH + H+ + Oxygen <=> 2-Fluorocyclohexadiene-cis,cis-1,2-diol-1-carboxylate + NAD+ (R08100, EC 1.14.12.10). Catalysed by benzoate/toluate 1,2-dioxygenase subunit beta: benB (AABC73_10390).
- 2-Fluorobenzoate => 6-Fluorocyclohexadiene-cis,cis-1,2-diol-1-carboxylate. 2-Fluorobenzoate + NADH + H+ + Oxygen <=> 6-Fluorocyclohexadiene-cis,cis-1,2-diol-1-carboxylate + NAD+ (R08101, EC 1.14.12.10). Catalysed by benzoate/toluate 1,2-dioxygenase subunit beta: benB.
- 3-Fluorocatechol => 2-Fluoro-cis,cis-muconate. 3-Fluorocatechol + Oxygen <=> 2-Fluoro-cis,cis-muconate (R08114, EC 1.13.11.1). Catalysed by catechol 1,2-dioxygenase: catA (AABC73_10375).
- 4-Fluorocatechol => 3-Fluoro-cis,cis-muconate. 4-Fluorocatechol + Oxygen <=> 3-Fluoro-cis,cis-muconate (R08115, EC 1.13.11.1). Catalysed by catechol 1,2-dioxygenase: catA.
- 3-Fluorobenzoate => 3-Fluorocyclohexadiene-cis,cis-1,2-diol-1-carboxylate. 3-Fluorobenzoate + NADH + Oxygen + H+ <=> 3-Fluorocyclohexadiene-cis,cis-1,2-diol-1-carboxylate + NAD+ (R08108, EC 1.14.12.10). Catalysed by benzoate/toluate 1,2-dioxygenase subunit beta: benB.
- 3-Fluorobenzoate => 5-Fluorocyclohexadiene-cis,cis-1,2-diol-1-carboxylate. 3-Fluorobenzoate + NADH + H+ + Oxygen <=> 5-Fluorocyclohexadiene-cis,cis-1,2-diol-1-carboxylate + NAD+ (R08109, EC 1.14.12.10). Catalysed by benzoate/toluate 1,2-dioxygenase subunit beta: benB.
- 4-Fluorobenzoate => 4-Fluorocyclohexadiene-cis,cis-1,2-diol-1-carboxylate. 4-Fluorobenzoate + NADH + H+ + Oxygen <=> 4-Fluorocyclohexadiene-cis,cis-1,2-diol-1-carboxylate + NAD+ (R08110, EC 1.14.12.10). Catalysed by benzoate/toluate 1,2-dioxygenase subunit beta: benB.
